Organism: Magnolia biondii
Source: MapMan bin assignment (PLAZA 5.0)

Genes assigned to this bin (1):
- MBI06_g01050_MAGBIO

MapMan bin: RNA processing > organelle machinery > RNA modification > C-to-U RNA editing > PPR-type RNA editing factor activities > RNA editing factor (CLB19)
Identifier: 16.11.3.3.4.41
Parent bin: RNA processing > organelle machinery > RNA modification > C-to-U RNA editing > PPR-type RNA editing factor activities
